External stimuli response > pathogen > effector-triggered immunity (ETI) network > regulatory protein (NDR1)
Tripterygium wilfordii, MapMan bin assignment (PLAZA 5.0)

Identifier: 26.9.2.3
Parent bin: External stimuli response > pathogen > effector-triggered immunity (ETI) network

Genes assigned to this bin (2):
- TWI38G0302
- TWI39G0180
